Base excision repair - Caloramator sp. E03
KEGG pathway cale03410
Organism: Caloramator sp. E03 (Prokaryotes > Bacteria > Clostridia > Caloramator)
Genes are placed on KEGG's reference pathway by orthology. The organism may not use every step.
Class: Genetic Information Processing > Replication and repair

## Genes
- FDN13_10135: 8-oxoguanine DNA glycosylase [K03660; EC 3.2.2.-, 4.2.99.18]
- nth (FDN13_13495): endonuclease III [K10773; EC 3.2.2.-, 4.2.99.18]
- FDN13_08785: DNA-3-methyladenine glycosylase [K03652; EC 3.2.2.21]
- FDN13_07600: uracil-DNA glycosylase [K21929; EC 3.2.2.27]
- FDN13_07615: uracil-DNA glycosylase [K21929; EC 3.2.2.27]
- FDN13_10995: TIM barrel protein [K01151; EC 3.1.21.2]
- polA (FDN13_01670): DNA polymerase I [K02335; EC 2.7.7.7]
- recJ (FDN13_03215): single-stranded-DNA-specific exonuclease RecJ [K07462; EC 3.1.-.-]
- ligA (FDN13_04905): NAD-dependent DNA ligase LigA [K01972; EC 6.5.1.2]
